L-rhamnose metabolism in Pararhizobium mangrovi

Class: Carbohydrate metabolism. Proteins placed by automatic annotation (unreviewed entries).

Member: L-rhamnose mutarotase (EC 5.1.3.32). Genes: rhaM (FJU11_05865, A0A506U7A9)
  alpha-L-rhamnose = beta-L-rhamnose [RHEA:25584]
